External stimuli response > toxic compounds > arsenic > vacuolar sequestration
Dioscorea dumetorum, MapMan bin assignment (PLAZA 5.0)

Identifier: 26.7.2.4
Parent bin: External stimuli response > toxic compounds > arsenic
Child terms with annotated genes: External stimuli response > toxic compounds > arsenic > vacuolar sequestration > glutathione S-conjugate transporter (2)

External stimuli response > toxic compounds > arsenic > vacuolar sequestration > glutathione S-conjugate transporter (2):
DDU272G0365 DDU693G0310
